Amino acid metabolism > biosynthesis > pyruvate family > pyruvate-derived amino acids > leucine > 2-isopropylmalate synthase
Davidia involucrata, MapMan bin assignment (PLAZA 5.0)

Identifier: 4.1.3.2.5.1
Parent bin: Amino acid metabolism > biosynthesis > pyruvate family > pyruvate-derived amino acids > leucine

Genes assigned to this bin (2):
- Dinv05094
- Dinv33189
